Organism: Rhodanobacter glycinis. Proteins placed by automatic annotation (unreviewed entries).

Sub-pathway: glutathione from L-cysteine and L-glutamate
Step 2 of 2: glutathione synthase (EC 6.3.2.3). Genes: gshB (SAMN05192579_11758, A0A1I4FFY1), gshB (EAH88_10160, A0A502C7D1)
  gamma-L-glutamyl-L-cysteine + glycine + ATP = glutathione + ADP + phosphate + H(+) [RHEA:13557]

Pathway: glutathione biosynthesis (sulfur metabolism) in Rhodanobacter glycinis.
